# Protein modification > phosphorylation > STE protein kinase superfamily > protein kinase (MAP4K)

Organism: Durio zibethinus
Source: MapMan bin assignment (PLAZA 5.0)

Genes assigned to this bin (17):
- Duzib187G1331
- Duzib213G0712
- Duzib170G0212
- Duzib084G0025
- Duzib248G0993
- Duzib068G0844
- Duzib244G0005
- Duzib052G1233
- Duzib205G0849
- Duzib268G0440
- Duzib235G0578
- Duzib151G0227
- Duzib147G1225
- Duzib160G0242
- Duzib213G0924
- Duzib052G0064
- Duzib138G0075

Identifier: 18.4.2.3
Parent bin: Protein modification > phosphorylation > STE protein kinase superfamily
